Target: Toe1
Organism: Rattus norvegicus (translated from human by orthology)
Identifier: A0A0G2JZE8

Regulation collected from pathway and interaction resources:
- Egr1 induces transcription of Toe1 [PAZAR, TRRUST, DoRothEA confidence A; PMID 19508870]
- Binding partners, no direction known: A0A8I5ZWU0 [HPRD, SPIKE; PMID 16169070]; Abcf3 [HPRD, SPIKE; PMID 16169070]; Ap2a1 [HPRD, SPIKE; PMID 16169070]; Aplp1 [HPRD, SPIKE; PMID 16169070]; Ca12 [HPRD, SPIKE; PMID 16169070]; LOC100365839 [HPRD, SPIKE; PMID 16169070]; Rps3a [HPRD, SPIKE; PMID 16169070]; Sh3gl3 [HPRD, SPIKE; PMID 16169070, 16713569]; Sqstm1 [HPRD, SPIKE; PMID 16169070]